Lipopolysaccharide biosynthesis - Micromonospora halotolerans
KEGG pathway mhaw00540
Organism: Micromonospora halotolerans (Prokaryotes > Bacteria > Actinomycetota > Micromonospora)
Projected from a reference pathway through KEGG orthologs, so not all of it need apply to this organism.
Class: Metabolism > Glycan biosynthesis and metabolism

Reactions:
* Sedoheptulose 7-phosphate <=> D-glycero-beta-D-manno-Heptose 7-phosphate (R05645, EC 5.3.1.28). Catalysed by D-sedoheptulose 7-phosphate isomerase: RMN56_00945, RMN56_27370, RMN56_27375.
* D-glycero-beta-D-manno-Heptose 7-phosphate => D-glycero-beta-D-manno-Heptose 1,7-bisphosphate. ATP + D-glycero-beta-D-manno-Heptose 7-phosphate <=> ADP + D-glycero-beta-D-manno-Heptose 1,7-bisphosphate (R05646, EC 2.7.1.167). Catalysed by D-beta-D-heptose 7-phosphate kinase / D-beta-D-heptose 1-phosphate adenosyltransferase: RMN56_00940, RMN56_01765, rfaE2 (RMN56_09270).
* D-glycero-beta-D-manno-Heptose 1-phosphate => ADP-D-glycero-beta-D-manno-heptose. ATP + D-glycero-beta-D-manno-Heptose 1-phosphate <=> Diphosphate + ADP-D-glycero-beta-D-manno-heptose (R05644, EC 2.7.7.70). Catalysed by D-beta-D-heptose 7-phosphate kinase / D-beta-D-heptose 1-phosphate adenosyltransferase: RMN56_00940, RMN56_01765, rfaE2.
* Sedoheptulose 7-phosphate <=> D-glycero-alpha-D-manno-Heptose 7-phosphate (R09769, EC 5.3.1.28). Catalysed by D-sedoheptulose 7-phosphate isomerase: RMN56_00945, RMN56_27370, RMN56_27375.
